Organism: Streptococcus infantis ATCC 700779. Proteins placed by automatic annotation (unreviewed entries).

Member: purine-nucleoside phosphorylase (EC 2.4.2.1). Genes: punA (HMPREF9423_1066, E8K0Q3)
  a purine 2'-deoxy-D-ribonucleoside + phosphate = a purine nucleobase + 2-deoxy-alpha-D-ribose 1-phosphate [RHEA:36431]

Pathway: purine nucleoside salvage (purine metabolism) in Streptococcus infantis ATCC 700779.
